A KEGG organism pathway
Organism: Gracilinanus agilis (agile gracile opossum) (Eukaryotes > Animals > Mammals > Didelphimorphia)
Genes are placed on KEGG's reference pathway by orthology. The organism may not use every step.

[Reaction sequence 1]
1) Acetyl-CoA <=> Acetoacetyl-CoA. 2 Acetyl-CoA <=> CoA + Acetoacetyl-CoA (R00238, EC 2.3.1.9). Catalysed by acetyl-CoA C-acetyltransferase: ACAT1 (123241473), ACAT2 (123243738).
2) Acetoacetyl-CoA + Acetyl-CoA => (S)-3-Hydroxy-3-methylglutaryl-CoA. (S)-3-Hydroxy-3-methylglutaryl-CoA + CoA <=> Acetyl-CoA + H2O + Acetoacetyl-CoA (R01978, EC 2.3.3.10). Catalysed by hydroxymethylglutaryl-CoA synthase: HMGCS1 (123231493), HMGCS2 (123244194).
3) (S)-3-Hydroxy-3-methylglutaryl-CoA => (R)-Mevalonate. (R)-Mevalonate + CoA + 2 NADP+ <=> (S)-3-Hydroxy-3-methylglutaryl-CoA + 2 NADPH + 2 H+ (R02082, EC 1.1.1.34). Catalysed by hydroxymethylglutaryl-CoA reductase (NADPH): HMGCR (123236693).
4) (R)-Mevalonate => (R)-5-Phosphomevalonate. ATP + (R)-Mevalonate <=> ADP + (R)-5-Phosphomevalonate (R02245, EC 2.7.1.36). Catalysed by mevalonate kinase: MVK (123232418).
5) (R)-5-Phosphomevalonate => (R)-5-Diphosphomevalonate. ATP + (R)-5-Phosphomevalonate <=> ADP + (R)-5-Diphosphomevalonate (R03245, EC 2.7.4.2). Catalysed by phosphomevalonate kinase: PMVK (123245092).
6) (R)-5-Diphosphomevalonate => Isopentenyl diphosphate. ATP + (R)-5-Diphosphomevalonate <=> ADP + Orthophosphate + Isopentenyl diphosphate + CO2 (R01121, EC 4.1.1.33). Catalysed by diphosphomevalonate decarboxylase: MVD (123234606).
7) Isopentenyl diphosphate <=> Dimethylallyl diphosphate (R01123, EC 5.3.3.2). Catalysed by isopentenyl-diphosphate Delta-isomerase: IDI1 (123248953), 123249407, 123249437, 123249846.

[Reaction sequence 2]
1) Dimethylallyl diphosphate + Isopentenyl diphosphate => Geranyl diphosphate. Dimethylallyl diphosphate + Isopentenyl diphosphate <=> Diphosphate + Geranyl diphosphate (R01658, EC 2.5.1.1). Catalysed by farnesyl diphosphate synthase: FDPS (123247821); geranylgeranyl diphosphate synthase, type III: GGPS1 (123243607).
2) Geranyl diphosphate + Isopentenyl diphosphate => trans,trans-Farnesyl diphosphate. Geranyl diphosphate + Isopentenyl diphosphate <=> Diphosphate + trans,trans-Farnesyl diphosphate (R02003, EC 2.5.1.10). Catalysed by farnesyl diphosphate synthase: FDPS; geranylgeranyl diphosphate synthase, type III: GGPS1.
3) trans,trans-Farnesyl diphosphate + Isopentenyl diphosphate => Geranylgeranyl diphosphate. trans,trans-Farnesyl diphosphate + Isopentenyl diphosphate <=> Diphosphate + Geranylgeranyl diphosphate (R02061, EC 2.5.1.29). Catalysed by geranylgeranyl diphosphate synthase, type III: GGPS1.

[Further reactions]
  trans,trans-Farnesyl diphosphate => ditrans,polycis-Polyprenyl diphosphate. trans,trans-Farnesyl diphosphate + n Isopentenyl diphosphate <=> ditrans,polycis-Polyprenyl diphosphate + n Diphosphate (R05556, EC 2.5.1.87). Catalysed by ditrans,polycis-polyprenyl diphosphate synthase: DHDDS (123240384); dehydrodolichyl diphosphate syntase complex subunit NUS1: NUS1 (123247798).
  trans,trans-Farnesyl diphosphate => all-trans-Decaprenyl diphosphate. trans,trans-Farnesyl diphosphate + 7 Isopentenyl diphosphate <=> all-trans-Decaprenyl diphosphate + 7 Diphosphate (R09249, EC 2.5.1.91). Catalysed by decaprenyl-diphosphate synthase subunit 1: PDSS1 (123249130); decaprenyl-diphosphate synthase subunit 2: PDSS2 (123246553).
  trans,trans-Farnesyl diphosphate => S-Farnesyl protein. trans,trans-Farnesyl diphosphate + Protein-cysteine <=> S-Farnesyl protein + Diphosphate (R09844, EC 2.5.1.58). Catalysed by protein farnesyltransferase subunit beta: 123232361, 123237732; protein farnesyltransferase/geranylgeranyltransferase type-1 subunit alpha: FNTA (123234843), 123246623.
  S-Farnesyl protein => Protein C-terminal S-farnesyl-L-cysteine. S-Farnesyl protein + H2O <=> Protein C-terminal S-farnesyl-L-cysteine + Peptide (R09845, EC 3.4.24.84). Catalysed by STE24 endopeptidase: ZMPSTE24 (123240446); intramembrane prenyl-peptidase: RCE1 (123251278).
  Protein C-terminal S-farnesyl-L-cysteine => Protein C-terminal S-farnesyl-L-cysteine methyl ester. S-Adenosyl-L-methionine + Protein C-terminal S-farnesyl-L-cysteine <=> S-Adenosyl-L-homocysteine + Protein C-terminal S-farnesyl-L-cysteine methyl ester (R04496, EC 2.1.1.100). Catalysed by protein-S-isoprenylcysteine O-methyltransferase: ICMT (123243071).
  Farnesylcysteine => 2-trans,6-trans-Farnesal. Farnesylcysteine + Oxygen + H2O <=> 2-trans,6-trans-Farnesal + L-Cysteine + Hydrogen peroxide (R09562, EC 1.8.3.5, 1.8.3.6). Catalysed by prenylcysteine oxidase / farnesylcysteine lyase: PCYOX1L (123235525), PCYOX1 (123236997).

This pathway is Terpenoid backbone biosynthesis - Gracilinanus agilis (agile gracile opossum).
KEGG pathway gas00900
Class: Metabolism > Metabolism of terpenoids and polyketides

[Modules complete in this genome]
  C10-C20 isoprenoid biosynthesis, non-plant eukaryotes (M00367)
  C5 isoprenoid biosynthesis, mevalonate pathway (M00095)
